Valine, leucine and isoleucine degradation - Athalia rosae (coleseed sawfly)
KEGG pathway aroa00280
Organism: Athalia rosae (coleseed sawfly) (Eukaryotes > Animals > Insects > Hymenoptera)
Genes are placed on KEGG's reference pathway by orthology. The organism may not use every step.
Class: Metabolism > Amino acid metabolism

Leucine degradation, leucine => acetoacetate + acetyl-CoA (module M00036, complete in this genome)
1. L-Leucine <=> 4-Methyl-2-oxopentanoate. L-Leucine + 2-Oxoglutarate <=> 4-Methyl-2-oxopentanoate + L-Glutamate (R01090, EC 2.6.1.42). Catalysed by branched-chain amino acid aminotransferase: Bcat (105685904).
2. 4-Methyl-2-oxopentanoate + Enzyme N6-(lipoyl)lysine => [Dihydrolipoyllysine-residue (2-methylpropanoyl)transferase] S-(3-methylbutanoyl)dihydrolipoyllysine. 4-Methyl-2-oxopentanoate + Thiamin diphosphate <=> 3-Methyl-1-hydroxybutyl-ThPP + CO2 (R07601, EC 1.2.4.4). Catalysed by 2-oxoisovalerate dehydrogenase E1 component subunit alpha: BckdhA (105683717); 2-oxoisovalerate dehydrogenase E1 component subunit beta: BckdhB (105690842). Then: 3-Methyl-1-hydroxybutyl-ThPP + Enzyme N6-(lipoyl)lysine <=> [Dihydrolipoyllysine-residue (2-methylpropanoyl)transferase] S-(3-methylbutanoyl)dihydrolipoyllysine + Thiamin diphosphate (R07602, EC 1.2.4.4). Catalysed by 2-oxoisovalerate dehydrogenase E1 component subunit alpha: BckdhA; 2-oxoisovalerate dehydrogenase E1 component subunit beta: BckdhB.
3. [Dihydrolipoyllysine-residue (2-methylpropanoyl)transferase] S-(3-methylbutanoyl)dihydrolipoyllysine => 3-Methylbutanoyl-CoA + Enzyme N6-(dihydrolipoyl)lysine. 3-Methylbutanoyl-CoA + Enzyme N6-(dihydrolipoyl)lysine <=> CoA + [Dihydrolipoyllysine-residue (2-methylpropanoyl)transferase] S-(3-methylbutanoyl)dihydrolipoyllysine (R04097, EC 2.3.1.168). Catalysed by 2-oxoisovalerate dehydrogenase E2 component (dihydrolipoyl transacylase): Dbct (105687243).
4. Enzyme N6-(dihydrolipoyl)lysine => Enzyme N6-(lipoyl)lysine. Enzyme N6-(dihydrolipoyl)lysine + NAD+ <=> Enzyme N6-(lipoyl)lysine + NADH + H+ (R07618, EC 1.8.1.4). Catalysed by dihydrolipoyl dehydrogenase: 105691624.
5. From the product of step 3: 3-Methylbutanoyl-CoA => 3-Methylcrotonyl-CoA. 3-Methylbutanoyl-CoA + FAD <=> 3-Methylcrotonyl-CoA + FADH2 (R04095, EC 1.3.8.4, 1.3.8.7). Catalysed by acyl-CoA dehydrogenase: Mcad (105689517); isovaleryl-CoA dehydrogenase: 105685539.
6. 3-Methylcrotonyl-CoA => 3-Methylglutaconyl-CoA. ATP + 3-Methylcrotonyl-CoA + HCO3- <=> ADP + Orthophosphate + 3-Methylglutaconyl-CoA (R04138, EC 6.4.1.4). Catalysed by 3-methylcrotonyl-CoA carboxylase alpha subunit: Mccc1 (105691843); 3-methylcrotonyl-CoA carboxylase beta subunit: Mccc2 (105684281).
7. 3-Methylglutaconyl-CoA <=> (S)-3-Hydroxy-3-methylglutaryl-CoA. (S)-3-Hydroxy-3-methylglutaryl-CoA <=> 3-Methylglutaconyl-CoA + H2O (R02085, EC 4.2.1.18). Catalysed by methylglutaconyl-CoA hydratase: 105686465.
8. (S)-3-Hydroxy-3-methylglutaryl-CoA => Acetoacetate. (S)-3-Hydroxy-3-methylglutaryl-CoA <=> Acetyl-CoA + Acetoacetate (R01360, EC 4.1.3.4). Catalysed by hydroxymethylglutaryl-CoA lyase: Hmgcl (105688292).

Further reactions
  3-Methyl-2-oxobutanoic acid + Thiamin diphosphate => 2-Methyl-1-hydroxypropyl-ThPP. 3-Methyl-2-oxobutanoic acid + Thiamin diphosphate <=> 2-Methyl-1-hydroxypropyl-ThPP + CO2 (R07599, EC 1.2.4.4). Catalysed by 2-oxoisovalerate dehydrogenase E1 component subunit alpha: BckdhA; 2-oxoisovalerate dehydrogenase E1 component subunit beta: BckdhB.
  2-Methyl-1-hydroxypropyl-ThPP + Enzyme N6-(lipoyl)lysine <=> [Dihydrolipoyllysine-residue (2-methylpropanoyl)transferase] S-(2-methylpropanoyl)dihydrolipoyllysine + Thiamin diphosphate (R07600, EC 1.2.4.4). Catalysed by 2-oxoisovalerate dehydrogenase E1 component subunit alpha: BckdhA; 2-oxoisovalerate dehydrogenase E1 component subunit beta: BckdhB.
  (S)-3-Methyl-2-oxopentanoic acid + Thiamin diphosphate => 2-Methyl-1-hydroxybutyl-ThPP. (S)-3-Methyl-2-oxopentanoic acid + Thiamin diphosphate <=> 2-Methyl-1-hydroxybutyl-ThPP + CO2 (R07603, EC 1.2.4.4). Catalysed by 2-oxoisovalerate dehydrogenase E1 component subunit alpha: BckdhA; 2-oxoisovalerate dehydrogenase E1 component subunit beta: BckdhB.
  Enzyme N6-(lipoyl)lysine + 2-Methyl-1-hydroxybutyl-ThPP => [Dihydrolipoyllysine-residue (2-methylpropanoyl)transferase] S-(2-methylbutanoyl)dihydrolipoyllysine + Thiamin diphosphate. 2-Methyl-1-hydroxybutyl-ThPP + Enzyme N6-(lipoyl)lysine <=> [Dihydrolipoyllysine-residue (2-methylpropanoyl)transferase] S-(2-methylbutanoyl)dihydrolipoyllysine + Thiamin diphosphate (R07604, EC 1.2.4.4). Catalysed by 2-oxoisovalerate dehydrogenase E1 component subunit alpha: BckdhA; 2-oxoisovalerate dehydrogenase E1 component subunit beta: BckdhB.
  [Dihydrolipoyllysine-residue (2-methylpropanoyl)transferase] S-(2-methylbutanoyl)dihydrolipoyllysine => (S)-2-Methylbutanoyl-CoA + Enzyme N6-(dihydrolipoyl)lysine. (S)-2-Methylbutanoyl-CoA + Enzyme N6-(dihydrolipoyl)lysine <=> CoA + [Dihydrolipoyllysine-residue (2-methylpropanoyl)transferase] S-(2-methylbutanoyl)dihydrolipoyllysine (R03174, EC 2.3.1.168). Catalysed by 2-oxoisovalerate dehydrogenase E2 component (dihydrolipoyl transacylase): Dbct.
  (S)-2-Methylbutanoyl-CoA => 2-Methylbut-2-enoyl-CoA. (S)-2-Methylbutanoyl-CoA + Acceptor <=> 2-Methylbut-2-enoyl-CoA + Reduced acceptor (R03172, EC 1.3.8.1, 1.3.8.5, 1.3.8.7). Catalysed by butyryl-CoA dehydrogenase: Arc42 (105684831); acyl-CoA dehydrogenase: Mcad; short-chain 2-methylacyl-CoA dehydrogenase: 105688408.
  2-Methylbut-2-enoyl-CoA => (2S,3S)-3-Hydroxy-2-methylbutanoyl-CoA. (2S,3S)-3-Hydroxy-2-methylbutanoyl-CoA <=> 2-Methylbut-2-enoyl-CoA + H2O (R04204, EC 4.2.1.17). Catalysed by enoyl-CoA hydratase: 105689950; enoyl-CoA hydratase / long-chain 3-hydroxyacyl-CoA dehydrogenase: Mtpalpha (105691842).
  (2S,3S)-3-Hydroxy-2-methylbutanoyl-CoA <=> 2-Methylacetoacetyl-CoA. (2S,3S)-3-Hydroxy-2-methylbutanoyl-CoA + NAD+ <=> 2-Methylacetoacetyl-CoA + NADH + H+ (R04203, EC 1.1.1.178, 1.1.1.35). Catalysed by 3-hydroxyacyl-CoA dehydrogenase: 105687555; 3-hydroxyacyl-CoA dehydrogenase / 3-hydroxy-2-methylbutyryl-CoA dehydrogenase: scu (105689327).
  2-Methylacetoacetyl-CoA => Propanoyl-CoA + Acetyl-CoA. Propanoyl-CoA + Acetyl-CoA <=> CoA + 2-Methylacetoacetyl-CoA (R00927, EC 2.3.1.16). Catalysed by acetyl-CoA acyltransferase 2: yip2 (105693929); acetyl-CoA acyltransferase: Mtpbeta (105691526).
  Acetyl-CoA <=> Acetoacetyl-CoA. 2 Acetyl-CoA <=> CoA + Acetoacetyl-CoA (R00238, EC 2.3.1.16, 2.3.1.9). Catalysed by acetyl-CoA C-acetyltransferase: Acat2 (105689674), Acat1 (105690718); acetyl-CoA acyltransferase 2: yip2; acetyl-CoA acyltransferase: Mtpbeta.
  Acetyl-CoA + Acetoacetyl-CoA => (S)-3-Hydroxy-3-methylglutaryl-CoA. (S)-3-Hydroxy-3-methylglutaryl-CoA + CoA <=> Acetyl-CoA + H2O + Acetoacetyl-CoA (R01978, EC 2.3.3.10). Catalysed by hydroxymethylglutaryl-CoA synthase: Hmgs (105693056).
  [Dihydrolipoyllysine-residue (2-methylpropanoyl)transferase] S-(2-methylpropanoyl)dihydrolipoyllysine => 2-Methylpropanoyl-CoA + Enzyme N6-(dihydrolipoyl)lysine. 2-Methylpropanoyl-CoA + Enzyme N6-(dihydrolipoyl)lysine <=> CoA + [Dihydrolipoyllysine-residue (2-methylpropanoyl)transferase] S-(2-methylpropanoyl)dihydrolipoyllysine (R02662, EC 2.3.1.168). Catalysed by 2-oxoisovalerate dehydrogenase E2 component (dihydrolipoyl transacylase): Dbct.
  2-Methylpropanoyl-CoA => 2-Methylprop-2-enoyl-CoA. 2-Methylpropanoyl-CoA + Acceptor <=> 2-Methylprop-2-enoyl-CoA + Reduced acceptor (R02661, EC 1.3.8.1, 1.3.8.5, 1.3.8.7). Catalysed by butyryl-CoA dehydrogenase: Arc42; acyl-CoA dehydrogenase: Mcad; short-chain 2-methylacyl-CoA dehydrogenase: 105688408.
  2-Methylprop-2-enoyl-CoA => (S)-3-Hydroxyisobutyryl-CoA. 2-Methylprop-2-enoyl-CoA + H2O <=> (S)-3-Hydroxyisobutyryl-CoA (R04224, EC 4.2.1.17). Catalysed by enoyl-CoA hydratase: 105689950; enoyl-CoA hydratase / long-chain 3-hydroxyacyl-CoA dehydrogenase: Mtpalpha.
  (S)-3-Hydroxyisobutyryl-CoA => (S)-3-Hydroxyisobutyrate. (S)-3-Hydroxyisobutyryl-CoA + H2O <=> CoA + (S)-3-Hydroxyisobutyrate (R05064, EC 3.1.2.4). Catalysed by 3-hydroxyisobutyryl-CoA hydrolase: Hibch (105692082).
  (S)-3-Hydroxyisobutyrate <=> (S)-Methylmalonate semialdehyde. (S)-3-Hydroxyisobutyrate + NAD+ <=> (S)-Methylmalonate semialdehyde + NADH + H+ (R05066, EC 1.1.1.31). Catalysed by 3-hydroxyisobutyrate dehydrogenase: 105689724.
  (S)-Methylmalonate semialdehyde => Methylmalonate. (S)-Methylmalonate semialdehyde + NAD+ + H2O <=> Methylmalonate + NADH + H+ (R03869, EC 1.2.1.3). Catalysed by aldehyde dehydrogenase (NAD+): Aldh (105687801), 105690384; aldehyde dehydrogenase family 7 member A1: Aldh7A1 (105686414).
  Methylmalonate => (R)-Methylmalonyl-CoA. Methylmalonate + CoA + ATP <=> (R)-Methylmalonyl-CoA + AMP + Diphosphate (R03383, EC 6.2.1.-). Catalysed by malonyl-CoA/methylmalonyl-CoA synthetase: Acsf3 (105692053).
  3-Methylcrotonyl-CoA <=> 3-Hydroxyisovaleryl-CoA. 3-Hydroxyisovaleryl-CoA <=> 3-Methylcrotonyl-CoA + H2O (R04137, EC 4.2.1.17). Catalysed by enoyl-CoA hydratase: 105689950; enoyl-CoA hydratase / long-chain 3-hydroxyacyl-CoA dehydrogenase: Mtpalpha.
  Acetoacetate <=> Acetoacetyl-CoA. Succinyl-CoA + Acetoacetate <=> Succinate + Acetoacetyl-CoA (R00410, EC 2.8.3.5). Catalysed by 3-oxoacid CoA-transferase: SCOT (105687112).
  L-Valine <=> 3-Methyl-2-oxobutanoic acid. L-Valine + 2-Oxoglutarate <=> 3-Methyl-2-oxobutanoic acid + L-Glutamate (R01214, EC 2.6.1.42). Catalysed by branched-chain amino acid aminotransferase: Bcat.
  (R)-3-Amino-2-methylpropanoate <=> 2-Methyl-3-oxopropanoate. (R)-3-Amino-2-methylpropanoate + Pyruvate <=> 2-Methyl-3-oxopropanoate + L-Alanine (R02050, EC 2.6.1.40). Catalysed by alanine-glyoxylate transaminase / (R)-3-amino-2-methylpropionate-pyruvate transaminase: 105689693.
  2-Methyl-3-oxopropanoate => Propanoyl-CoA. 2-Methyl-3-oxopropanoate + CoA + NAD+ <=> Propanoyl-CoA + CO2 + NADH + H+ (R00922, EC 1.2.1.27). Catalysed by malonate-semialdehyde dehydrogenase (acetylating) / methylmalonate-semialdehyde dehydrogenase: 105686201.
  L-Isoleucine <=> (S)-3-Methyl-2-oxopentanoic acid. L-Isoleucine + 2-Oxoglutarate <=> (S)-3-Methyl-2-oxopentanoic acid + L-Glutamate (R02199, EC 2.6.1.42). Catalysed by branched-chain amino acid aminotransferase: Bcat.
  L-3-Aminoisobutanoate <=> (S)-Methylmalonate semialdehyde. L-3-Aminoisobutanoate + 2-Oxoglutarate <=> (S)-Methylmalonate semialdehyde + L-Glutamate (R04188, EC 2.6.1.22). Catalysed by 4-aminobutyrate aminotransferase / (S)-3-amino-2-methylpropionate transaminase: 105685929.

Modules complete in this genome
  Leucine degradation, leucine => acetoacetate + acetyl-CoA (M00036)
